L-methionine biosynthesis via de novo pathway in Rhodovastum atsumiense

Class: Amino-acid biosynthesis. Proteins placed by automatic annotation (unreviewed entries).

Sub-pathway: L-homocysteine from O-succinyl-L-homoserine
Step 1 of 1. Genes: metZ (F1189_06085, A0A5M6IZ76)
  O-succinyl-L-homoserine + hydrogen sulfide = L-homocysteine + succinate [RHEA:27826]

Sub-pathway: L-homoserine from L-aspartate
Step 1 of 3: aspartate kinase (EC 2.7.2.4). Genes: F1189_14585 (A0A5M6ISR8)
  L-aspartate + ATP = 4-phospho-L-aspartate + ADP [RHEA:23776]
Step 2 of 3: aspartate-semialdehyde dehydrogenase (EC 1.2.1.11). Genes: asd (F1189_10385, A0A5M6IVG3)
  L-aspartate 4-semialdehyde + phosphate + NADP(+) = 4-phospho-L-aspartate + NADPH + H(+) [RHEA:24284]

Sub-pathway: L-methionine from L-homocysteine (MetE route)
Step 1 of 1: 5-methyltetrahydropteroyltriglutamate--homocysteine S-methyltransferase (EC 2.1.1.14). Genes: metE (F1189_17185, A0A5M6IRC0)
  5-methyltetrahydropteroyltri-L-glutamate + L-homocysteine = tetrahydropteroyltri-L-glutamate + L-methionine [RHEA:21196]

Sub-pathway: L-methionine from L-homocysteine (MetH route)
Step 1 of 1: methionine synthase (EC 2.1.1.13). Genes: metH (F1189_23645, A0A5M6IMN1)
  (6S)-5-methyl-5,6,7,8-tetrahydrofolate + L-homocysteine = (6S)-5,6,7,8-tetrahydrofolate + L-methionine [RHEA:11172]

Sub-pathway: O-acetyl-L-homoserine from L-homoserine
Step 1 of 1: homoserine O-acetyltransferase (EC 2.3.1.31). Genes: metAA (F1189_07935, A0A5M6IWH1), metXA (F1189_06170, A0A5M6IY53)
  L-homoserine + acetyl-CoA = O-acetyl-L-homoserine + CoA [RHEA:13701]

Not placed at a step:
Other members. Genes: F1189_28905 (A0A5M6IJM1)
